Organism: Chryseobacterium rhizoplanae. Proteins placed by automatic annotation (unreviewed entries).

Sub-pathway: CDP-diacylglycerol from sn-glycerol 3-phosphate
Step 3 of 3: phosphatidate cytidylyltransferase (EC 2.7.7.41). Genes: SAMN06265171_102264 (A0A521BXL5)
  a 1,2-diacyl-sn-glycero-3-phosphate + CTP + H(+) = a CDP-1,2-diacyl-sn-glycerol + diphosphate [RHEA:16229]

Pathway: CDP-diacylglycerol biosynthesis (phospholipid metabolism) in Chryseobacterium rhizoplanae.
